Pathway: Glycolysis / Gluconeogenesis - Bartonella sp. 1-1C
KEGG pathway baro00010
Organism: Bartonella sp. 1-1C (Prokaryotes > Bacteria > Alphaproteobacteria > Bartonella)
Genes are placed on KEGG's reference pathway by orthology. The organism may not use every step.
Class: Metabolism > Carbohydrate metabolism

Glycolysis is the process of converting glucose into pyruvate and generating small amounts of ATP (energy) and NADH (reducing power). It is a central pathway that produces important precursor metabolites: six-carbon compounds of glucose-6P and fructose-6P and three-carbon compounds of glycerone-P, glyceraldehyde-3P, glycerate-3P, phosphoenolpyruvate, and pyruvate. Acetyl-CoA, another important precursor metabolite, is produced by oxidative decarboxylation of pyruvate. When the enzyme genes of this pathway are examined in completely sequenced genomes, the reaction steps of three-carbon compounds from glycerone-P to pyruvate form a conserved core module, which is found in almost all organisms and which sometimes contains operon structures in bacterial genomes. Gluconeogenesis is a synthesis pathway of glucose from noncarbohydrate precursors. It is essentially a reversal of glycolysis with minor variations of alternative paths.

Pyruvate oxidation, pyruvate => acetyl-CoA (module M00307, complete in this genome):
1. Pyruvate + Thiamin diphosphate => 2-(alpha-Hydroxyethyl)thiamine diphosphate. Pyruvate + Thiamin diphosphate <=> 2-(alpha-Hydroxyethyl)thiamine diphosphate + CO2 (R00014, EC 1.2.4.1). Catalysed by pyruvate dehydrogenase E1 component subunit alpha: B11Cv2_007530; pyruvate dehydrogenase E1 component subunit beta: B11Cv2_007520.
2. 2-(alpha-Hydroxyethyl)thiamine diphosphate + Enzyme N6-(lipoyl)lysine <=> [Dihydrolipoyllysine-residue acetyltransferase] S-acetyldihydrolipoyllysine + Thiamin diphosphate (R03270, EC 1.2.4.1). Catalysed by pyruvate dehydrogenase E1 component subunit alpha: B11Cv2_007530; pyruvate dehydrogenase E1 component subunit beta: B11Cv2_007520.
3. [Dihydrolipoyllysine-residue acetyltransferase] S-acetyldihydrolipoyllysine <=> Acetyl-CoA + Enzyme N6-(dihydrolipoyl)lysine. Acetyl-CoA + Enzyme N6-(dihydrolipoyl)lysine <=> CoA + [Dihydrolipoyllysine-residue acetyltransferase] S-acetyldihydrolipoyllysine (R02569, EC 2.3.1.12). Catalysed by pyruvate dehydrogenase E2 component (dihydrolipoyllysine-residue acetyltransferase): B11Cv2_007510.
Alternative to steps 1-3: Pyruvate => Acetyl-CoA. Pyruvate + CoA + NAD+ <=> Acetyl-CoA + CO2 + NADH + H+ (R00209, EC 1.2.1.104). Catalysed by pyruvate dehydrogenase E1 component subunit alpha: B11Cv2_007530; pyruvate dehydrogenase E1 component subunit beta: B11Cv2_007520; dihydrolipoyl dehydrogenase: B11Cv2_007500, B11Cv2_012870; pyruvate dehydrogenase E2 component (dihydrolipoyllysine-residue acetyltransferase): B11Cv2_007510.
4. Enzyme N6-(dihydrolipoyl)lysine <=> Enzyme N6-(lipoyl)lysine. Enzyme N6-(dihydrolipoyl)lysine + NAD+ <=> Enzyme N6-(lipoyl)lysine + NADH + H+ (R07618, EC 1.8.1.4). Catalysed by dihydrolipoyl dehydrogenase: B11Cv2_007500, B11Cv2_012870.

Gluconeogenesis, oxaloacetate => fructose-6P (module M00003, partly present):
1. Oxaloacetate => Phosphoenolpyruvate. Reaction R00431 or R00726 or R00341. No gene is listed for this step.
2. Phosphoenolpyruvate <=> 2-Phospho-D-glycerate. 2-Phospho-D-glycerate <=> Phosphoenolpyruvate + H2O (R00658, EC 4.2.1.11). Catalysed by enolase 1/2/3: B11Cv2_007560.
3. 2-Phospho-D-glycerate <=> 3-Phospho-D-glycerate (R01518, EC 5.4.2.11). Catalysed by 2,3-bisphosphoglycerate-dependent phosphoglycerate mutase: B11Cv2_010570.
4. 3-Phospho-D-glycerate <=> 3-Phospho-D-glyceroyl phosphate. ATP + 3-Phospho-D-glycerate <=> ADP + 3-Phospho-D-glyceroyl phosphate (R01512, EC 2.7.2.3). Catalysed by phosphoglycerate kinase: B11Cv2_011750.
5. 3-Phospho-D-glyceroyl phosphate <=> D-Glyceraldehyde 3-phosphate. D-Glyceraldehyde 3-phosphate + Orthophosphate + NAD+ <=> 3-Phospho-D-glyceroyl phosphate + NADH + H+ (R01061, EC 1.2.1.12). Catalysed by glyceraldehyde 3-phosphate dehydrogenase (phosphorylating): B11Cv2_011760.
6. D-Glyceraldehyde 3-phosphate <=> Glycerone phosphate (R01015, EC 5.3.1.1). Catalysed by triosephosphate isomerase (TIM): B11Cv2_007600.
7. Glycerone phosphate + D-Glyceraldehyde 3-phosphate <=> D-Fructose 1,6-bisphosphate. D-Fructose 1,6-bisphosphate <=> Glycerone phosphate + D-Glyceraldehyde 3-phosphate (R01068, EC 4.1.2.13). Catalysed by fructose-bisphosphate aldolase, class I: B11Cv2_011740.
8. D-Fructose 1,6-bisphosphate => D-Fructose 6-phosphate. D-Fructose 1,6-bisphosphate + H2O <=> D-Fructose 6-phosphate + Orthophosphate (R00762, EC 3.1.3.11). Catalysed by fructose-1,6-bisphosphatase II / sedoheptulose-1,7-bisphosphatase: B11Cv2_006920.

Further reactions:
alpha-D-Glucose 6-phosphate <=> D-Fructose 6-phosphate (R13199, EC 5.3.1.9). Catalysed by glucose-6-phosphate isomerase: B11Cv2_001480.
alpha-D-Glucose 6-phosphate <=> beta-D-Glucose 6-phosphate (R02739, EC 5.3.1.9). Catalysed by glucose-6-phosphate isomerase: B11Cv2_001480.
alpha-D-Glucose 6-phosphate <=> beta-D-Fructose 6-phosphate (R02740, EC 5.3.1.9). Catalysed by glucose-6-phosphate isomerase: B11Cv2_001480.
Pyruvate <=> Phosphoenolpyruvate. ATP + Pyruvate + Orthophosphate <=> AMP + Phosphoenolpyruvate + Diphosphate (R00206, EC 2.7.9.1). Catalysed by pyruvate, orthophosphate dikinase: B11Cv2_009590.
Acetaldehyde <=> Acetate. Acetaldehyde + NAD+ + H2O <=> Acetate + NADH + H+ (R00710, EC 1.2.1.3). Catalysed by aldehyde dehydrogenase (NAD+): B11Cv2_001290.
D-Glucose 1-phosphate <=> alpha-D-Glucose 6-phosphate (R00959, EC 5.4.2.2). Catalysed by phosphoglucomutase: B11Cv2_010860.

Modules complete in this genome:
Pyruvate oxidation, pyruvate => acetyl-CoA (M00307)
